Organism: Sinomicrobium oceani. Proteins placed by automatic annotation (unreviewed entries).

Member: anhydro-N-acetylmuramic acid kinase (EC 2.7.1.170). Genes: anmK (SAMN02927921_01260, A0A1K1NGC5)
  1,6-anhydro-N-acetyl-beta-muramate + ATP + H2O = N-acetyl-D-muramate 6-phosphate + ADP + H(+) [RHEA:24952]

Pathway: 1,6-anhydro-N-acetylmuramate degradation (amino-sugar metabolism) in Sinomicrobium oceani.
